# Propanoate metabolism - Formica exsecta (narrow-headed ant)
KEGG pathway fex00640
Organism: Formica exsecta (narrow-headed ant) (Eukaryotes > Animals > Insects > Hymenoptera)
Derived from the reference map by orthology, which does not show that the pathway is active here.
Class: Metabolism > Carbohydrate metabolism

## Malonate semialdehyde pathway, propanoyl-CoA => acetyl-CoA (module M00013, complete in this genome)
1) Propanoyl-CoA <=> Propenoyl-CoA. Electron-transferring flavoprotein + Propanoyl-CoA <=> Reduced electron-transferring flavoprotein + Propenoyl-CoA (R04432, EC 1.3.8.1). Catalysed by butyryl-CoA dehydrogenase: Arc42 (115242343). Alternatively: Propanoyl-CoA + Oxygen <=> Propenoyl-CoA + Hydrogen peroxide (R12356, EC 1.3.3.6). Catalysed by acyl-CoA oxidase: Acox3 (115236778), 115239076, 115244488.
2) Propenoyl-CoA <=> 3-Hydroxypropionyl-CoA. 3-Hydroxypropionyl-CoA <=> Propenoyl-CoA + H2O (R03045, EC 4.2.1.17, 4.2.1.-). Catalysed by enoyl-CoA hydratase: Echs1 (115244977); enoyl-CoA hydratase / long-chain 3-hydroxyacyl-CoA dehydrogenase: Mtpalpha (115242387); multifunctional beta-oxidation protein: 115240791.
3) 3-Hydroxypropionyl-CoA => 3-Hydroxypropanoate. 3-Hydroxypropanoate + CoA <=> 3-Hydroxypropionyl-CoA + H2O (R03158, EC 3.1.2.4). Catalysed by 3-hydroxyisobutyryl-CoA hydrolase: Hibch (115233907).
4) 3-Hydroxypropanoate <=> 3-Oxopropanoate. 3-Hydroxypropanoate + NAD+ <=> 3-Oxopropanoate + NADH + H+ (R01608, EC 1.1.1.59). Catalysed by 3-hydroxyisobutyrate/3-hydroxypropionate dehydrogenase: 115237303.
5) 3-Oxopropanoate => Acetyl-CoA. 3-Oxopropanoate + CoA + NAD+ <=> Acetyl-CoA + CO2 + NADH + H+ (R00705, EC 1.2.1.18, 1.2.1.27). Catalysed by malonate-semialdehyde dehydrogenase (acetylating) / methylmalonate-semialdehyde dehydrogenase: 115232820. Alternatively: 3-Oxopropanoate + CoA + NADP+ <=> Acetyl-CoA + CO2 + NADPH + H+ (R00706, EC 1.2.1.18). Catalysed by malonate-semialdehyde dehydrogenase (acetylating) / methylmalonate-semialdehyde dehydrogenase: 115232820.

## Further reactions
* Propanoyl-CoA <=> Propionyladenylate. Propionyladenylate + CoA <=> AMP + Propanoyl-CoA (R00926, EC 6.2.1.1, 6.2.1.17). Catalysed by acetyl-CoA synthetase: AcCoAS (115244285); propionyl-CoA synthetase: 115245083.
* Propionyladenylate <=> Propanoate. ATP + Propanoate <=> Diphosphate + Propionyladenylate (R01354, EC 6.2.1.1, 6.2.1.17). Catalysed by acetyl-CoA synthetase: AcCoAS; propionyl-CoA synthetase: 115245083.
* Thiamin diphosphate + 2-Oxobutanoate => 2-(alpha-Hydroxypropyl)thiamine diphosphate. 2-Oxobutanoate + Thiamin diphosphate <=> 2-(alpha-Hydroxypropyl)thiamine diphosphate + CO2 (R10996, EC 1.2.4.4). Catalysed by 2-oxoisovalerate dehydrogenase E1 component subunit alpha: BckdhA (115237390); 2-oxoisovalerate dehydrogenase E1 component subunit beta: BckdhB (115235654).
* 2-(alpha-Hydroxypropyl)thiamine diphosphate + Enzyme N6-(lipoyl)lysine <=> Enzyme N6-(S-propyldihydrolipoyl)lysine + Thiamin diphosphate (R10997, EC 1.2.4.4). Catalysed by 2-oxoisovalerate dehydrogenase E1 component subunit alpha: BckdhA; 2-oxoisovalerate dehydrogenase E1 component subunit beta: BckdhB.
* Enzyme N6-(S-propyldihydrolipoyl)lysine => Enzyme N6-(dihydrolipoyl)lysine + Propanoyl-CoA. Propanoyl-CoA + Enzyme N6-(dihydrolipoyl)lysine <=> CoA + Enzyme N6-(S-propyldihydrolipoyl)lysine (R10998, EC 2.3.1.168). Catalysed by 2-oxoisovalerate dehydrogenase E2 component (dihydrolipoyl transacylase): Dbct (115242229).
* Enzyme N6-(dihydrolipoyl)lysine => Enzyme N6-(lipoyl)lysine. Enzyme N6-(dihydrolipoyl)lysine + NAD+ <=> Enzyme N6-(lipoyl)lysine + NADH + H+ (R07618, EC 1.8.1.4). Catalysed by dihydrolipoyl dehydrogenase: 115245189.
* beta-Alanine <=> 3-Oxopropanoate. beta-Alanine + 2-Oxoglutarate <=> 3-Oxopropanoate + L-Glutamate (R00908, EC 2.6.1.19). Catalysed by 4-aminobutyrate aminotransferase / (S)-3-amino-2-methylpropionate transaminase: 115235831, 115235832.
* Acetyl-CoA => Malonyl-CoA. ATP + Acetyl-CoA + HCO3- <=> ADP + Orthophosphate + Malonyl-CoA (R00742, EC 6.4.1.2). Catalysed by acetyl-CoA carboxylase / biotin carboxylase 1: ACC (115234115).
* Malonyl-CoA => Acetyl-CoA. Malonyl-CoA <=> Acetyl-CoA + CO2 (R00233, EC 4.1.1.9). Catalysed by malonyl-CoA decarboxylase: 115240741.
* (S)-Methylmalonate semialdehyde => Propanoyl-CoA. (S)-Methylmalonate semialdehyde + CoA + NAD+ <=> Propanoyl-CoA + CO2 + NADH + H+ (R00935, EC 1.2.1.27). Catalysed by malonate-semialdehyde dehydrogenase (acetylating) / methylmalonate-semialdehyde dehydrogenase: 115232820.
* Succinate <=> Succinyl-CoA. GTP + Succinate + CoA <=> GDP + Orthophosphate + Succinyl-CoA (R00432, EC 6.2.1.4). Catalysed by succinyl-CoA synthetase alpha subunit: Scsalpha1 (115245462); succinyl-CoA synthetase beta subunit: ScsbetaA (115239017).
* 2-Hydroxybutanoic acid <=> 2-Oxobutanoate. 2-Hydroxybutanoic acid + NAD+ <=> 2-Oxobutanoate + NADH + H+ (R01000, EC 1.1.1.27). Catalysed by L-lactate dehydrogenase: 115232846, 115232847, 115232848.

## Compounds on the reference map, across all species
Acetyl-CoA; Succinate; Thiamin diphosphate; Malonyl-CoA; Succinyl-CoA; beta-Alanine; Propanoyl-CoA; 2-Oxobutanoate; Glycerone phosphate; Propanoate; (S)-Lactate; 3-Oxopropanoate; (S)-Lactaldehyde; Propanal; Acrylic acid; Methylglyoxal; Propane-1,2-diol; (S)-Methylmalonyl-CoA; Propynoate; Lactoyl-CoA; Propenoyl-CoA; 3-Hydroxypropanoate; (R)-Methylmalonyl-CoA; Methylmalonate; 2-Methylcitrate; beta-Alanyl-CoA; Propanoyl phosphate; (Z)-But-2-ene-1,2,3-tricarboxylate; (2S,3R)-3-Hydroxybutane-1,2,3-tricarboxylate; Hydroxyacetone; 3-Hydroxypropionyl-CoA; Propane-1-ol; Propionyladenylate; 2-Hydroxybutanoic acid; 3-Oxopropionyl-CoA; (S)-Methylmalonate semialdehyde; Enzyme N6-(lipoyl)lysine; Enzyme N6-(dihydrolipoyl)lysine; 2-(alpha-Hydroxypropyl)thiamine diphosphate; Enzyme N6-(S-propyldihydrolipoyl)lysine; 2-Methyl-trans-aconitate

## Modules complete in this genome
* Malonate semialdehyde pathway, propanoyl-CoA => acetyl-CoA (M00013)

## Related pathways
* Glycolysis / Gluconeogenesis; Citrate cycle (TCA cycle); Glycine, serine and threonine metabolism; Cysteine and methionine metabolism; Valine, leucine and isoleucine degradation; beta-Alanine metabolism; Pyruvate metabolism; Pantothenate and CoA biosynthesis
